Terpenoid backbone biosynthesis - Dechloromonas aquae
KEGG pathway daj00900
Organism: Dechloromonas aquae (Prokaryotes > Bacteria > Betaproteobacteria > Dechloromonas)
Genes are placed on KEGG's reference pathway by orthology. The organism may not use every step.
Only part of this genome's gene assignments is listed here.
Class: Metabolism > Metabolism of terpenoids and polyketides

Terpenoids, also known as isoprenoids, are a large class of natural products consisting of isoprene (C5) units. There are two biosynthetic pathways, the mevalonate pathway and the non-mevalonate pathway or the MEP/DOXP pathway, for the terpenoid building blocks: isopentenyl diphosphate (IPP) and dimethylallyl diphosphate (DMAPP). The action of prenyltransferases then generates higher-order building blocks: geranyl diphosphate (GPP), farsenyl diphosphate (FPP), and geranylgeranyl diphosphate (GGPP), which are the precursors of monoterpenoids (C10), sesquiterpenoids (C15), and diterpenoids (C20), respectively. Condensation of these building blocks gives rise to the precursors of sterols (C30) and carotenoids (C40). The MEP/DOXP pathway is absent in higher animals and fungi, but in green plants the MEP/DOXP and mevalonate pathways co-exist in separate cellular compartments. The MEP/DOXP pathway, operating in the plastids, is responsible for the formation of essential oil monoterpenes and linalyl acetate, some sesquiterpenes, diterpenes, and carotenoids and phytol. The mevalonate pathway, operating in the cytosol, gives rise to triterpenes, sterols, and most sesquiterpenes.

## C5 isoprenoid biosynthesis, non-mevalonate pathway (module M00096, partly present)
Step 1: D-Glyceraldehyde 3-phosphate + Pyruvate <=> 1-Deoxy-D-xylulose 5-phosphate. Pyruvate + D-Glyceraldehyde 3-phosphate <=> 1-Deoxy-D-xylulose 5-phosphate + CO2 (R05636, EC 2.2.1.7). Catalysed by 1-deoxy-D-xylulose-5-phosphate synthase: dxs (VX159_11495).
Step 2: 1-Deoxy-D-xylulose 5-phosphate => 2-C-Methyl-D-erythritol 4-phosphate. 2-C-Methyl-D-erythritol 4-phosphate + NADP+ <=> 1-Deoxy-D-xylulose 5-phosphate + NADPH + H+ (R05688, EC 1.1.1.267). Catalysed by 1-deoxy-D-xylulose-5-phosphate reductoisomerase: ispC (VX159_09830).
Step 3: 2-C-Methyl-D-erythritol 4-phosphate => 4-(Cytidine 5'-diphospho)-2-C-methyl-D-erythritol. Reaction R05633.
Step 4: 4-(Cytidine 5'-diphospho)-2-C-methyl-D-erythritol => 2-Phospho-4-(cytidine 5'-diphospho)-2-C-methyl-D-erythritol. 4-(Cytidine 5'-diphospho)-2-C-methyl-D-erythritol + ATP <=> 2-Phospho-4-(cytidine 5'-diphospho)-2-C-methyl-D-erythritol + ADP (R05634, EC 2.7.1.148). Catalysed by 4-diphosphocytidyl-2-C-methyl-D-erythritol kinase: ispE (VX159_02090).
Step 5: 2-Phospho-4-(cytidine 5'-diphospho)-2-C-methyl-D-erythritol => 2-C-Methyl-D-erythritol 2,4-cyclodiphosphate. 2-Phospho-4-(cytidine 5'-diphospho)-2-C-methyl-D-erythritol <=> 2-C-Methyl-D-erythritol 2,4-cyclodiphosphate + CMP (R05637, EC 4.6.1.12). Catalysed by 2-C-methyl-D-erythritol 2,4-cyclodiphosphate synthase: ispF (VX159_09060).
Step 6: 2-C-Methyl-D-erythritol 2,4-cyclodiphosphate => 1-Hydroxy-2-methyl-2-butenyl 4-diphosphate. 2-C-Methyl-D-erythritol 2,4-cyclodiphosphate + 2 Reduced ferredoxin <=> 1-Hydroxy-2-methyl-2-butenyl 4-diphosphate + H2O + 2 Oxidized ferredoxin (R08689, EC 1.17.7.1). Catalysed by (E)-4-hydroxy-3-methylbut-2-enyl-diphosphate synthase: ispG (VX159_04480). Alternatively: 1-Hydroxy-2-methyl-2-butenyl 4-diphosphate + H2O + Oxidized flavodoxin <=> 2-C-Methyl-D-erythritol 2,4-cyclodiphosphate + Reduced flavodoxin (R10859, EC 1.17.7.3). Catalysed by (E)-4-hydroxy-3-methylbut-2-enyl-diphosphate synthase: ispG.
Step 7: 1-Hydroxy-2-methyl-2-butenyl 4-diphosphate => Isopentenyl diphosphate. 1-Hydroxy-2-methyl-2-butenyl 4-diphosphate + 2 Reduced ferredoxin + 2 H+ <=> Isopentenyl diphosphate + 2 Oxidized ferredoxin + H2O (R05884, EC 1.17.7.4). Catalysed by 4-hydroxy-3-methylbut-2-en-1-yl diphosphate reductase: ispH (VX159_11095).
Step 8: Isopentenyl diphosphate <=> Dimethylallyl diphosphate. Reaction R01123.

## Further reactions
* 1-Hydroxy-2-methyl-2-butenyl 4-diphosphate => Dimethylallyl diphosphate. Dimethylallyl diphosphate + 2 Oxidized ferredoxin + H2O <=> 1-Hydroxy-2-methyl-2-butenyl 4-diphosphate + 2 Reduced ferredoxin + 2 H+ (R08210, EC 1.17.7.4). Catalysed by 4-hydroxy-3-methylbut-2-en-1-yl diphosphate reductase: ispH.
* trans,trans-Farnesyl diphosphate => di-trans,poly-cis-Undecaprenyl diphosphate. trans,trans-Farnesyl diphosphate + 8 Isopentenyl diphosphate <=> di-trans,poly-cis-Undecaprenyl diphosphate + 8 Diphosphate (R06447, EC 2.5.1.31). Catalysed by undecaprenyl diphosphate synthase: uppS (VX159_09840).
* trans,trans-Farnesyl diphosphate => all-trans-Octaprenyl diphosphate. trans,trans-Farnesyl diphosphate + 5 Isopentenyl diphosphate <=> all-trans-Octaprenyl diphosphate + 5 Diphosphate (R09248, EC 2.5.1.90). Catalysed by octaprenyl-diphosphate synthase: ispB (VX159_12680).
* S-Farnesyl protein => Protein C-terminal S-farnesyl-L-cysteine. S-Farnesyl protein + H2O <=> Protein C-terminal S-farnesyl-L-cysteine + Peptide (R09845, EC 3.4.24.84). Catalysed by STE24 endopeptidase: VX159_10825.
